Organism: Triticum dicoccoides
Source: MapMan bin assignment (PLAZA 5.0)

Genes assigned to this bin (3):
- LOC119338293 (rRNA 2'-O-methyltransferase fibrillarin 1-like)
- LOC119329975 (rRNA 2'-O-methyltransferase fibrillarin 1-like)
- TRIDC6AG058840

MapMan bin: Protein biosynthesis > ribosome biogenesis > rRNA biosynthesis > post-transcriptional rRNA modification > methylation > C/D small nucleolar ribonucleoprotein (snoRNP) rRNA methylation complex > methyltransferase component Nop1/fibrillarin
Identifier: 17.1.1.2.1.5.1
Parent bin: Protein biosynthesis > ribosome biogenesis > rRNA biosynthesis > post-transcriptional rRNA modification > methylation > C/D small nucleolar ribonucleoprotein (snoRNP) rRNA methylation complex
